Pathway: Quorum sensing - Campylobacter showae
KEGG pathway csho02024
Organism: Campylobacter showae (Prokaryotes > Bacteria > Campylobacterota > Campylobacter)
Genes are placed on KEGG's reference pathway by orthology. The organism may not use every step.
Class: Cellular Processes > Cellular community - prokaryotes

[Interactions and regulation (reference wiring, genes placed by orthology)]
* luxS is linked to R-THMF (relation type not given).

[Genes]
* luxS (CSHOW_1712): S-ribosylhomocysteine lyase [K07173; EC 4.4.1.21]
* trpE (CSHOW_0311): anthranilate synthase component I [K01657; EC 4.1.3.27]
* aroG (CSHOW_1094): 2-dehydro-3-deoxyphosphoheptonate aldolase (DAHP synthetase, class II) [K01626; EC 2.5.1.54]
* CSHOW_0157: long-chain-fatty-acid--CoA ligase/synthetase [K01897; EC 6.2.1.3]
* CSHOW_0113: transcriptional regulator, Fur family [K09823]
* ribA (CSHOW_0487): GTP cyclohydrolase II [K01497; EC 3.5.4.25]
* ribD (CSHOW_0389): diaminohydroxyphosphoribosylaminopyrimidine deaminase / 5-amino-6-(5-phosphoribosylamino)uracil reductase [K11752; EC 3.5.4.26, 1.1.1.193]
* cmeC (CSHOW_0139): multidrug efflux system CmeABC, outer membrane lipoprotein CmeC [K18139]
* oxaA (CSHOW_1187): membrane protein insertase, YidC/Oxa1 family [K03217]
* secE (CSHOW_0501): preprotein translocase SecYEG, SecE subunit [K03073]
* secG (CSHOW_1934): preprotein translocase SecYEG, SecG subunit [K03075]
* secY (CSHOW_1967): preprotein translocase SecYEG, SecY subunit [K03076]
* yajC (CSHOW_1290): preprotein translocase subunit YajC [K03210]
* secA (CSHOW_1154): preprotein translocase, SecA subunit [K03070; EC 7.4.2.8]
* ftsY (CSHOW_1326): cell division protein FtsY [K03110]
* ffh (CSHOW_0715): signal recognition particle protein [K03106; EC 3.6.5.4]
